# Acarbose and validamycin biosynthesis - Aeromicrobium erythreum
KEGG pathway aer00525
Organism: Aeromicrobium erythreum (Prokaryotes > Bacteria > Actinomycetota > Aeromicrobium)
Genes are placed on KEGG's reference pathway by orthology. The organism may not use every step.
Class: Metabolism > Biosynthesis of other secondary metabolites

## Reactions
- alpha-D-Sedoheptulopyranose 7-phosphate => 2-epi-5-epi-Valiolone. alpha-D-Sedoheptulopyranose 7-phosphate <=> 2-epi-5-epi-Valiolone + Orthophosphate (R10937, EC 4.2.3.152). Catalysed by 2-epi-5-epi-valiolone synthase: AERYTH_07130.
- 2-epi-5-epi-Valiolone => 2-epi-5-epi-Valiolone 7-phosphate. ATP + 2-epi-5-epi-Valiolone <=> ADP + 2-epi-5-epi-Valiolone 7-phosphate (R11185, EC 2.7.1.188). Catalysed by 2-epi-5-epi-valiolone 7-kinase: AERYTH_07145.
- 5-epi-Valiolone 7-phosphate => 5-epi-Valiolol 7-phosphate. 5-epi-Valiolone 7-phosphate + NADH + H+ <=> 5-epi-Valiolol 7-phosphate + NAD+ (R11243, EC 1.1.1.-). Catalysed by 2-epi-valiolone-7-phosphate 1-reductase: AERYTH_07150.
- D-Glucose 1-phosphate => dTDP-glucose. dTTP + D-Glucose 1-phosphate <=> Diphosphate + dTDP-glucose (R02328, EC 2.7.7.24). Catalysed by glucose-1-phosphate thymidylyltransferase: AERYTH_15705, AERYTH_15820.
- dTDP-glucose => dTDP-4-oxo-6-deoxy-D-glucose. dTDP-glucose <=> dTDP-4-oxo-6-deoxy-D-glucose + H2O (R06513, EC 4.2.1.46). Catalysed by dTDP-glucose 4,6-dehydratase: AERYTH_11765.
